Malonyl-CoA biosynthesis in Ancylostoma ceylanicum

Class: Lipid metabolism. Proteins placed by automatic annotation (unreviewed entries).

Sub-pathway: malonyl-CoA from acetyl-CoA
Step 1 of 1: acetyl-CoA carboxytransferase (EC 2.1.3.15). Genes: ANCCEY_15285 (A0A0D6LD23)
  N(6)-carboxybiotinyl-L-lysyl-[protein] + acetyl-CoA = N(6)-biotinyl-L-lysyl-[protein] + malonyl-CoA [RHEA:54728]
